A KEGG organism pathway
Organism: Isoptericola variabilis (Prokaryotes > Bacteria > Actinomycetota > Isoptericola)
Projected from a reference pathway through KEGG orthologs, so not all of it need apply to this organism.

Reactions:
  6-Sulfo-beta-D-quinovose <=> 6-Deoxy-6-sulfo-D-fructose (R10765, EC 5.3.1.31). Catalysed by sulfoquinovose isomerase: Isova_2833.
  (2R)-3-Sulfolactate <=> 3-Sulfopyruvate. (2R)-3-Sulfolactate + NAD+ <=> 3-Sulfopyruvate + NADH + H+ (R07136, EC 1.1.1.37). Catalysed by malate dehydrogenase: Isova_0054, Isova_0771.

The pathway described above: Sulfoquinovose metabolism - Isoptericola variabilis
KEGG pathway iva00566
